Pathway: Leishmaniasis - Phodopus roborovskii (desert hamster)
KEGG pathway prob05140
Organism: Phodopus roborovskii (desert hamster) (Eukaryotes > Animals > Mammals > Rodents)
Derived from the reference map by orthology, which does not show that the pathway is active here.
Class: Human Diseases > Infectious disease: parasitic

## Interactions and regulation (reference wiring, genes placed by orthology)
Tlr4/Tlr2 activates Myd88.
Tlr4/Tlr2 indirectly activates Nos2.
Myd88 activates Irak1/Irak4.
Irak1/Irak4 activates Traf6.
Traf6 activates the complex of Tab1/Tab2 + Map3k7.
The complex of Tab1/Tab2 + Map3k7 indirectly phosphorylates Nfkbib/Nfkbia.
Nfkbib/Nfkbia dissociates from Nfkb1/Rela.
Nfkb1/Rela induces expression of Il1a, Il1b, Il12a/Il12b and Tnf.
Nos2 activates Nitric oxide.
Il4 indirectly inhibits Nos2.
Il10 indirectly inhibits Nos2.
C3 binds Cr1l.
Cr1l indirectly activates Ptgs2.
Ptgs2 activates Prostaglandin E2.
C3 binds Itgam/Itgb2.
Itgam/Itgb2 indirectly activates Ptgs2.
Tgfb1/Tgfb2/Tgfb3 indirectly inhibits Nos2.
Fcgr1a/Fcgr2a/127223278 [FCGR3] indirectly activates Mapk13 group (Mapk13, Mapk14, Mapk12, Mapk11, 127225455 [P38]) and Ptgs2.
Mapk13 group induces expression of Nos2 and Il12a/Il12b.
Eef1a1 group (Eef1a1, Eef1a2, 127214470 [EEF1A], 127223375 [EEF1A]) activates Ptpn6.
Ptpn6 inhibits Mapk1/Mapk3/127216731 [ERK] and Jak1/Jak2 by dephosphorylation.
Mapk1/Mapk3/127216731 [ERK] activates Elk1 and Jun by phosphorylation.
Elk1 induces expression of Fos.
Jak1/Jak2 activates Stat1 by phosphorylation.
Stat1 induces expression of Nos2, Il12a/Il12b and 127224272 [MHC2] group (127224272 [MHC2], 127224273 [MHC2], 127224274 [MHC2], 127224276 [MHC2], 127224277 [MHC2], 127224283 [MHC2], 127224284 [MHC2], 127224285 [MHC2], 127224286 [MHC2], 127224287 [MHC2], 127224288 [MHC2], 127224291 [MHC2]).
N-Acylsphingosine inhibits Prkcb.
N-Acylsphingosine indirectly inhibits Mapk1/Mapk3/127216731 [ERK].
Prkcb activates the complex of Ncf2 + Ncf4 + Ncf1.
Prkcb activates Mapk1/Mapk3/127216731 [ERK] by phosphorylation.
The complex of Ncf2 + Ncf4 + Ncf1 dissociates from the complex of Cybb + 127234514 [CYBA].
Ifng binds the complex of Ifngr1 + Ifngr2.
The complex of Ifngr1 + Ifngr2 binds Jak1/Jak2.
The complex of Ifngr1 + Ifngr2 indirectly induces expression of Marcksl1.

## Genes
Nfkb1 (127222971): nuclear factor NF-kappa-B p105 subunit isoform X1 [K02580]
Nfkbib (127238826): NF-kappa-B inhibitor beta [K02581]
Tnf (127224347): tumor necrosis factor [K03156]
Traf6 (127222196): TNF receptor-associated factor 6 [K03175; EC 2.3.2.27]
127214470: elongation factor 1-alpha [K03231]
Eef1a1 (127217912): elongation factor 1-alpha [K03231]
Eef1a2 (127222486): elongation factor 1-alpha [K03231]
127223375: elongation factor 1-alpha [K03231]
C3 (127216803): complement C3 [K03990]
Cr1l (127223973): complement component receptor 1-like protein isoform X1 [K04011]
127216731: mitogen-activated protein kinase 1 [K04371; EC 2.7.11.24]
Mapk1 (127226948): mitogen-activated protein kinase 1 [K04371; EC 2.7.11.24]
Mapk3 (127228340): mitogen-activated protein kinase 3 isoform X1 [K04371; EC 2.7.11.24]
Elk1 (127218479): ETS domain-containing protein Elk-1 [K04375]
Fos (127230991): protein c-Fos [K04379]
Il1a (127221461): interleukin-1 alpha [K04383]
Tab1 (127225789): TGF-beta-activated kinase 1 and MAP3K7-binding protein 1 [K04403]
Tab2 (127237647): TGF-beta-activated kinase 1 and MAP3K7-binding protein 2 [K04404]
Map3k7 (127224461): mitogen-activated protein kinase kinase kinase 7 isoform X1 [K04427; EC 2.7.11.25]
Mapk13 (127224210): mitogen-activated protein kinase 13 [K04441; EC 2.7.11.24]
Mapk14 (127224217): mitogen-activated protein kinase 14 isoform X1 [K04441; EC 2.7.11.24]
127225455: mitogen-activated protein kinase 13-like [K04441; EC 2.7.11.24]
Mapk12 (127225941): mitogen-activated protein kinase 12 isoform X1 [K04441; EC 2.7.11.24]
Mapk11 (127225942): mitogen-activated protein kinase 11 [K04441; EC 2.7.11.24]
Jak2 (127233464): tyrosine-protein kinase JAK2 isoform X1 [K04447; EC 2.7.10.2]
Jun (127224952): transcription factor Jun [K04448]
Il1b (127221462): interleukin-1 beta [K04519]
Ifng (127215720): interferon gamma [K04687]
Myd88 (127235106): myeloid differentiation primary response protein MyD88 [K04729]
Irak1 (127217354): interleukin-1 receptor-associated kinase 1 isoform X1 [K04730; EC 2.7.11.1]
Irak4 (127225991): interleukin-1 receptor-associated kinase 4 [K04733; EC 2.7.11.1]
Nfkbia (127230598): NF-kappa-B inhibitor alpha [K04734]
Rela (127228707): transcription factor p65 isoform X1 [K04735]
Ifngr1 (127215047): interferon gamma receptor 1 [K05132]
Ifngr2 (127227515): interferon gamma receptor 2 [K05133]
Il12a (127232891): interleukin-12 subunit alpha [K05406]
Il12b (127219792): interleukin-12 subunit beta [K05425]
Il4 (127219302): interleukin-4 [K05430]
Il10 (127236357): interleukin 10 [K05443]
Ptpn6 (127213039): tyrosine-protein phosphatase non-receptor type 6 isoform X1 [K05697; EC 3.1.3.48]
Itgb1 (127234596): integrin beta-1 [K05719]
Itgam (127228416): integrin alpha-M isoform X1 [K06461]
127223278: low affinity immunoglobulin gamma Fc region receptor III-A [K06463]
Itgb2 (127224137): integrin beta-2 [K06464]
Fcgr2a (127223560): low affinity immunoglobulin gamma Fc region receptor II-a [K06472]
Itga4 (127222361): integrin alpha-4 [K06483]
Fcgr1a (127232830): high affinity immunoglobulin gamma Fc receptor I isoform X1 [K06498]
127224272: HLA class II histocompatibility antigen, DP beta 1 chain-like isoform X1 [K06752]
127224273: RLA class II histocompatibility antigen, DP alpha-1 chain [K06752]
127224274: HLA class II histocompatibility antigen, DO alpha chain [K06752]
127224276: class II histocompatibility antigen, M alpha chain [K06752]
127224277: class II histocompatibility antigen, M beta 1 chain [K06752]
127224283: HLA class II histocompatibility antigen, DO beta chain [K06752]
127224284: H-2 class II histocompatibility antigen, I-E beta chain isoform X1 [K06752]
127224285: H-2 class II histocompatibility antigen, A-D beta chain [K06752]
127224286: H-2 class II histocompatibility antigen, A-F alpha chain [K06752]
127224287: H-2 class II histocompatibility antigen, E-U alpha chain [K06752]
127224288: H-2 class II histocompatibility antigen, E-D beta chain-like [K06752]
127224291: H-2 class II histocompatibility antigen, E-S beta chain-like [K06752]
127234514: cytochrome b-245 light chain [K08009]
Ncf2 (127223415): neutrophil cytosol factor 2 [K08010]
Ncf1 (127236897): neutrophil cytosol factor 1 [K08011]
Ncf4 (127225743): neutrophil cytosol factor 4 [K08012]
Tlr2 (127232768): toll-like receptor 2 [K10159]
Tlr4 (127224882): toll-like receptor 4 [K10160]
Jak1 (127224978): tyrosine-protein kinase JAK1 [K11217; EC 2.7.10.2]
Stat1 (127226208): signal transducer and activator of transcription 1-alpha/beta [K11220]
Ptgs2 (127223393): prostaglandin G/H synthase 2 [K11987; EC 1.14.99.1]
Nos2 (127218827): nitric oxide synthase, inducible [K13241; EC 1.14.13.39]
Tgfb1 (127238425): transforming growth factor beta-1 proprotein [K13375]
Tgfb2 (127223750): transforming growth factor beta-2 proprotein isoform X1 [K13376]
Tgfb3 (127230997): transforming growth factor beta-3 [K13377]
Marcksl1 (127225415): MARCKS-related protein [K13536]
Prkcb (127228289): protein kinase C beta type [K19662; EC 2.7.11.13]
Cybb (127217101): NADPH oxidase 2 [K21421; EC 1.-.-.-]
